Tyrosine, Tryptophan, and Phenylalanine Metabolism in Alloactinosynnema album CPCC 201030
Subsystem of EMBL GEMs Alloactinosynnema album CPCC 201030, a genome-scale metabolic model of Alloactinosynnema album CPCC 201030. It holds 20 reactions and 34 genes.
The model file names no subsystems; reactions are grouped by the subsystem or pathway that their identifiers have in BiGG, VMH, KEGG or MetaCyc, so a group may be only a fragment of its pathway.

1. 3-deoxy-D-arabino-heptulosonate 7-phosphate synthetase (DDPA), EC 2.5.1.54
   D-Erythrose 4-phosphate + H2O + Phosphoenolpyruvate → 2-Dehydro-3-deoxy-D-arabino-heptonate 7-phosphate + Phosphate  (cytosol)
   Genes: WP_091371695.1 or WP_091383507.1

2. 3-dehydroquinate synthase (DHQS), EC 4.2.3.4
   2-Dehydro-3-deoxy-D-arabino-heptonate 7-phosphate → 3-Dehydroquinate + Phosphate  (cytosol)
   Genes: WP_091380744.1

3. 3-dehydroquinate dehydratase, irreversible (DHQTi), EC 4.2.1.10
   3-Dehydroquinate → 3-Dehydroshikimate + H2O  (cytosol)
   Genes: WP_091380743.1

4. Shikimate dehydrogenase (SHK3Dr), EC 1.1.1.282
   3-Dehydroshikimate + H+ + NADPH ⇌ NADP+ + Shikimate  (cytosol)
   Genes: WP_091380789.1

5. Shikimate kinase (SHKK), EC 2.7.1.71
   ATP + Shikimate → ADP + H+ + Shikimate 5-phosphate  (cytosol)
   Genes: WP_091380747.1

6. 3-phosphoshikimate 1-carboxyvinyltransferase (PSCVT), EC 2.5.1.19
   Phosphoenolpyruvate + Shikimate 5-phosphate ⇌ 5-O-(1-Carboxyvinyl)-3-phosphoshikimate + Phosphate  (cytosol)
   Genes: WP_091381626.1

7. Chorismate synthase (CHORS), EC 4.2.3.5
   5-O-(1-Carboxyvinyl)-3-phosphoshikimate → Chorismate + Phosphate  (cytosol)
   Genes: WP_091380781.1

8. Anthranilate synthase (ANS), EC 4.1.3.27
   Chorismate + L-Glutamine → Anthranilate + L-Glutamate + H+ + Pyruvate  (cytosol)
   Genes: WP_091375559.1 or WP_091377511.1 or WP_091378053.1

9. Anthranilate phosphoribosyltransferase (ANPRT), EC 2.4.2.18
   Anthranilate + 5-Phospho-alpha-D-ribose 1-diphosphate → Diphosphate + N-(5-Phospho-D-ribosyl)anthranilate  (cytosol)
   Genes: WP_091371749.1 or WP_091374089.1 or WP_091378053.1

10. Phosphoribosylanthranilate isomerase (irreversible) (PRAIi), EC 5.3.1.24
   N-(5-Phospho-D-ribosyl)anthranilate → 1-(2-Carboxyphenylamino)-1-deoxy-D-ribulose 5-phosphate  (cytosol)
   Genes: WP_091370656.1 or WP_091374111.1 or WP_091374562.1

11. Indole-3-glycerol-phosphate synthase (IGPS), EC 4.1.1.48
   1-(2-Carboxyphenylamino)-1-deoxy-D-ribulose 5-phosphate + H+ → C'-(3-Indolyl)-glycerol 3-phosphate + CO2 + H2O  (cytosol)
   Genes: WP_091374111.1 or WP_091374114.1 or WP_091374600.1

12. Tryptophan synthase (indoleglycerol phosphate) (TRPS1), EC 4.2.1.20
   C'-(3-Indolyl)-glycerol 3-phosphate + L-Serine → Glyceraldehyde 3-phosphate + H2O + L-Tryptophan  (cytosol)
   Genes: (WP_091374090.1 and WP_091377166.1) or (WP_091374090.1 and WP_091378218.1) or (WP_091374603.1 and WP_091375562.1) or (WP_091378218.1 and WP_091378221.1)

13. Tryptophan synthase (indoleglycerol phosphate) (TRPS3), EC 4.2.1.20
   C'-(3-Indolyl)-glycerol 3-phosphate → Glyceraldehyde 3-phosphate + Indole  (cytosol)
   Genes: WP_091374603.1 and WP_091375562.1

14. Tryptophan synthase (indole) (TRPS2), EC 4.2.1.20
   Indole + L-Serine → H2O + L-Tryptophan  (cytosol)
   Genes: WP_091377166.1 or WP_091378041.1 or WP_091378218.1 or (WP_091374603.1 and WP_091375562.1)

15. Phenylalanine transaminase (PHETA1), EC 2.6.1.9
   2-Oxoglutarate + L-Phenylalanine ⇌ L-Glutamate + Phenylpyruvate  (cytosol)
   Genes: WP_091369539.1 or WP_091371752.1 or WP_091376905.1 or WP_091377430.1 or WP_091378065.1 or WP_091383470.1

16. Tyrosine transaminase (TYRTA), EC 2.6.1.1, 2.6.1.5, 2.6.1.57
   2-Oxoglutarate + L-Tyrosine ⇌ 3-(4-Hydroxyphenyl)pyruvate + L-Glutamate  (cytosol)
   Genes: WP_091369539.1 or WP_091371752.1 or WP_091378065.1 or WP_091383470.1

17. Indolepyruvate ferredoxin oxidoreductase (hydroxyphenylpyvurate) (IOR3b)
   3-(4-Hydroxyphenyl)pyruvate + CoA + Ferredoxin (oxidized form 4:2) ⇌ CO2 + H+ + 4 Hydroxyphenylacetyl CoA C29H42N7O18P3S + Ferredoxin (reduced form 4:2)  (cytosol)

18. Chorismate mutase (CHORM), EC 5.4.99.5
   Chorismate → Prephenate  (cytosol)
   Genes: WP_091383506.1

19. Prephenate dehydrogenase (PPND), EC 1.3.1.12
   NAD+ + Prephenate → 3-(4-Hydroxyphenyl)pyruvate + CO2 + NADH  (cytosol)
   Genes: WP_091380260.1

20. Prephenate dehydratase (PPNDH), EC 4.2.1.91
   H+ + Prephenate → CO2 + H2O + Phenylpyruvate  (cytosol)
   Genes: WP_091384266.1